Phvul.001G086800 targets
Phaseolus vulgaris, PlantRegMap

Method: promoter scan with the factor's binding motif, no further support

Genes with the motif in their promoter (708):
Phvul.008G269800, Phvul.005G056100, Phvul.007G130300, Phvul.003G025600, Phvul.007G199400, Phvul.007G264300, Phvul.004G072500, Phvul.009G090500, Phvul.007G246400, Phvul.003G284300, Phvul.004G051300, Phvul.001G120800, Phvul.006G153500, Phvul.002G111400, Phvul.006G097100, Phvul.010G063200, Phvul.008G038800, Phvul.008G144900, Phvul.001G194400, Phvul.005G166800, Phvul.007G057600, Phvul.009G169300, Phvul.001G182600, Phvul.009G157900, Phvul.002G330200,
Phvul.009G260400, Phvul.003G184500, Phvul.008G066900, Phvul.006G041900, Phvul.006G105000, Phvul.007G006500, Phvul.003G244200, Phvul.002G220400, Phvul.008G058000, Phvul.011G191300, Phvul.008G044600, Phvul.001G053200, Phvul.008G000600, Phvul.001G188900, Phvul.006G072600, Phvul.006G142400, Phvul.001G087500, Phvul.003G196300, Phvul.002G230900, Phvul.005G004700, Phvul.006G033800, Phvul.009G017000, Phvul.004G021000, Phvul.005G170600, Phvul.002G125200,
Phvul.002G209900, Phvul.003G132100, Phvul.008G023800, Phvul.008G212800, Phvul.004G158800, Phvul.001G129100, Phvul.002G188600, Phvul.006G023200, Phvul.010G083300, Phvul.003G022400, Phvul.006G088400, Phvul.L008800, Phvul.011G146800, Phvul.001G171100, Phvul.008G134900, Phvul.010G058300, Phvul.004G017700, Phvul.008G242000, Phvul.008G255600, Phvul.008G058500, Phvul.010G047800, Phvul.009G007000, Phvul.005G087200, Phvul.008G180300, Phvul.001G106900,
Phvul.001G224300, Phvul.008G277900, Phvul.008G009500, Phvul.007G074000, Phvul.002G046300, Phvul.007G079200, Phvul.007G070500, Phvul.004G158200, Phvul.004G168600, Phvul.011G178600, Phvul.008G057100, Phvul.009G131700, Phvul.008G143500, Phvul.005G166700, Phvul.003G098000, Phvul.007G252100, Phvul.002G203600, Phvul.006G166800, Phvul.003G105500, Phvul.007G210900, Phvul.003G290600, Phvul.005G186200, Phvul.011G048400, Phvul.009G039800, Phvul.003G011500,
Phvul.006G128600, Phvul.002G010500, Phvul.006G114100, Phvul.002G234200, Phvul.001G090500, Phvul.001G166100, Phvul.011G070900, Phvul.011G052700, Phvul.002G302600, Phvul.008G119900, Phvul.011G193300, Phvul.011G055400, Phvul.004G175600, Phvul.002G283400, Phvul.008G112100, Phvul.003G225500, Phvul.002G125600, Phvul.008G197900, Phvul.009G093300, Phvul.005G147400, Phvul.001G228200, Phvul.010G113100, Phvul.009G194100, Phvul.011G186700, Phvul.008G077300,
Phvul.010G090700, Phvul.006G221700, Phvul.002G017000, Phvul.007G052500, Phvul.010G144200, Phvul.008G072900, Phvul.011G002300, Phvul.008G239500, Phvul.009G110800, Phvul.007G111900, Phvul.009G254800, Phvul.007G256000, Phvul.004G158100, Phvul.002G075700, Phvul.001G045100, Phvul.008G038200, Phvul.007G092800, Phvul.003G196900, Phvul.002G043300, Phvul.005G184700, Phvul.005G018400, Phvul.003G185700, Phvul.008G198900, Phvul.001G118300, Phvul.010G091100,
Phvul.003G183200, Phvul.001G088300, Phvul.011G110800, Phvul.004G053500, Phvul.001G199800, Phvul.002G103300, Phvul.001G235800, Phvul.002G175300, Phvul.009G216700, Phvul.004G026400, Phvul.011G167300, Phvul.005G117400, Phvul.006G080400, Phvul.002G255000, Phvul.002G271900, Phvul.008G086800, Phvul.001G087300, Phvul.003G257000, Phvul.005G185200, Phvul.002G272700, Phvul.011G189700, Phvul.006G067600, Phvul.006G034700, Phvul.003G189300, Phvul.006G107000,
Phvul.010G134100, Phvul.007G076200, Phvul.010G156000, Phvul.001G187700, Phvul.010G147700, Phvul.003G269600, Phvul.005G051900, Phvul.002G200900, Phvul.007G078600, Phvul.006G060000, Phvul.008G007900, Phvul.003G103700, Phvul.009G137800, Phvul.004G006000, Phvul.011G020900, Phvul.002G014600, Phvul.007G053500, Phvul.008G107100, Phvul.008G119800, Phvul.011G164600, Phvul.002G175000, Phvul.010G071500, Phvul.008G119500, Phvul.006G126500, Phvul.007G020700,
Phvul.002G184400, Phvul.010G041500, Phvul.005G184400, Phvul.008G177800, Phvul.007G168900, Phvul.006G012600, Phvul.006G074900, Phvul.008G056000, Phvul.008G228900, Phvul.010G097700, Phvul.011G153500, Phvul.011G149200, Phvul.003G258800, Phvul.007G064900, Phvul.011G197600, Phvul.001G032100, Phvul.003G102100, Phvul.009G212700, Phvul.007G263100, Phvul.002G039300, Phvul.009G063400, Phvul.009G182500, Phvul.009G250000, Phvul.007G109600, Phvul.007G213600,
Phvul.003G252000, Phvul.002G331200, Phvul.006G133000, Phvul.002G125700, Phvul.003G268400, Phvul.006G122600, Phvul.001G234700, Phvul.004G162300, Phvul.008G008900, Phvul.009G124500, Phvul.008G215600, Phvul.002G172400, Phvul.007G204800, Phvul.005G098300, Phvul.002G140800, Phvul.010G118200, Phvul.010G050400, Phvul.003G008000, Phvul.011G205600, Phvul.009G256900, Phvul.007G001200, Phvul.003G240300, Phvul.011G030300, Phvul.003G039800, Phvul.009G258300,
Phvul.010G079200, Phvul.006G067700, Phvul.001G162500, Phvul.007G053200, Phvul.007G196000, Phvul.010G064500, Phvul.007G226400, Phvul.002G250500, Phvul.003G110100, Phvul.009G220600, Phvul.007G242000, Phvul.009G222600, Phvul.007G193400, Phvul.008G056500, Phvul.002G301500, Phvul.009G258200, Phvul.002G257000, Phvul.009G206500, Phvul.006G091300, Phvul.006G123400, Phvul.006G115000, Phvul.011G087000, Phvul.010G047700, Phvul.003G023300, Phvul.011G011300,
Phvul.008G044400, Phvul.001G210000, Phvul.007G017100, Phvul.002G198400, Phvul.007G083500, Phvul.001G113900, Phvul.007G197000, Phvul.001G153200, Phvul.008G022400, Phvul.001G169300, Phvul.005G119700, Phvul.003G212700, Phvul.002G183400, Phvul.009G033400, Phvul.007G010400, Phvul.005G163100, Phvul.005G136500, Phvul.005G100400, Phvul.011G072100, Phvul.009G048600, Phvul.004G067600, Phvul.006G003800, Phvul.011G138400, Phvul.008G104500, Phvul.002G299800,
Phvul.011G215300, Phvul.005G001700, Phvul.003G271500, Phvul.010G149100, Phvul.009G254100, Phvul.002G264600, Phvul.L007700, Phvul.010G080000, Phvul.003G201600, Phvul.001G251700, Phvul.001G234000, Phvul.002G228200, Phvul.011G029600, Phvul.004G091900, Phvul.005G109000, Phvul.008G091400, Phvul.003G198800, Phvul.006G192000, Phvul.002G251400, Phvul.003G124100, Phvul.006G090700, Phvul.011G165000, Phvul.009G191500, Phvul.008G102700, Phvul.010G047400,
Phvul.010G096300, Phvul.002G185500, Phvul.010G154900, Phvul.001G060600, Phvul.009G166200, Phvul.004G118300, Phvul.010G085100, Phvul.001G160400, Phvul.007G234100, Phvul.003G110600, Phvul.001G130300, Phvul.007G246200, Phvul.001G062700, Phvul.007G050500, Phvul.008G111700, Phvul.008G057800, Phvul.006G145800, Phvul.005G063600, Phvul.009G046400, Phvul.011G008700, Phvul.003G123100, Phvul.005G095400, Phvul.010G125000, Phvul.001G005800, Phvul.011G134500,
Phvul.001G085100, Phvul.011G030200, Phvul.006G083800, Phvul.001G262300, Phvul.004G104700, Phvul.003G010200, Phvul.009G089800, Phvul.008G044700, Phvul.008G213300, Phvul.004G178500, Phvul.010G146500, Phvul.010G053100, Phvul.001G053300, Phvul.008G120200, Phvul.002G008500, Phvul.003G072500, Phvul.009G168600, Phvul.002G151400, Phvul.010G037700, Phvul.004G132900, Phvul.007G002500, Phvul.009G185600, Phvul.002G017800, Phvul.009G206100, Phvul.007G073800,
Phvul.009G186000, Phvul.005G167900, Phvul.003G023000, Phvul.001G023000, Phvul.005G072600, Phvul.002G008300, Phvul.008G016400, Phvul.001G004500, Phvul.003G159200, Phvul.003G144500, Phvul.004G177200, Phvul.008G045700, Phvul.011G173300, Phvul.007G035400, Phvul.003G046400, Phvul.006G051500, Phvul.010G002900, Phvul.011G152000, Phvul.002G202600, Phvul.001G122600, Phvul.003G035500, Phvul.001G252600, Phvul.001G051600, Phvul.009G005200, Phvul.005G127500,
Phvul.006G069700, Phvul.008G190500, Phvul.004G111700, Phvul.008G112000, Phvul.007G107700, Phvul.009G024200, Phvul.002G278400, Phvul.009G079700, Phvul.003G186500, Phvul.011G150700, Phvul.002G288500, Phvul.003G009800, Phvul.008G192200, Phvul.009G244000, Phvul.002G194600, Phvul.009G089200, Phvul.010G013000, Phvul.002G121200, Phvul.011G073300, Phvul.008G276400, Phvul.010G021000, Phvul.006G023300, Phvul.004G113200, Phvul.001G234100, Phvul.006G110200,
Phvul.002G281700, Phvul.011G213900, Phvul.001G145300, Phvul.010G098700, Phvul.008G002100, Phvul.003G259500, Phvul.001G116900, Phvul.011G111900, Phvul.010G144100, Phvul.009G000100, Phvul.011G127800, Phvul.007G113000, Phvul.002G043400, Phvul.009G006100, Phvul.008G146000, Phvul.011G007700, Phvul.004G158300, Phvul.008G133300, Phvul.002G253500, Phvul.002G263500, Phvul.008G102900, Phvul.007G234800, Phvul.002G310200, Phvul.006G141700, Phvul.011G206200,
Phvul.001G116200, Phvul.001G153000, Phvul.007G178200, Phvul.010G013100, Phvul.002G028100, Phvul.005G067400, Phvul.001G209400, Phvul.008G170400, Phvul.008G148900, Phvul.004G017000, Phvul.003G006700, Phvul.008G180500, Phvul.001G017400, Phvul.007G207800, Phvul.009G153700, Phvul.002G063700, Phvul.009G018600, Phvul.002G276400, Phvul.009G120400, Phvul.003G053200, Phvul.009G244200, Phvul.006G127800, Phvul.003G157400, Phvul.004G129200, Phvul.007G014500,
Phvul.003G007300, Phvul.011G185900, Phvul.009G180700, Phvul.003G017200, Phvul.008G120000, Phvul.002G311900, Phvul.011G133600, Phvul.007G269200, Phvul.007G132500, Phvul.005G173200, Phvul.009G152100, Phvul.004G088100, Phvul.007G276300, Phvul.001G043000, Phvul.003G222500, Phvul.007G277000, Phvul.008G158100, Phvul.008G120300, Phvul.006G216900, Phvul.006G133800, Phvul.004G005900, Phvul.003G005000, Phvul.001G237900, Phvul.005G081600, Phvul.002G110000,
Phvul.010G016100, Phvul.003G001200, Phvul.009G007700, Phvul.008G150000, Phvul.004G155100, Phvul.011G198000, Phvul.007G074300, Phvul.005G172400, Phvul.010G146900, Phvul.002G059200, Phvul.011G166400, Phvul.009G249000, Phvul.009G021000, Phvul.008G187700, Phvul.009G226000, Phvul.002G138100, Phvul.003G088600, Phvul.009G156700, Phvul.L008500, Phvul.011G077800, Phvul.003G262400, Phvul.005G130500, Phvul.010G067800, Phvul.008G131100, Phvul.009G170200,
Phvul.008G100400, Phvul.005G088200, Phvul.011G028200, Phvul.003G008500, Phvul.008G025700, Phvul.001G113200, Phvul.002G037300, Phvul.011G060300, Phvul.001G042800, Phvul.004G056100, Phvul.002G313500, Phvul.003G173100, Phvul.008G234600, Phvul.002G157600, Phvul.011G066900, Phvul.002G033000, Phvul.004G004300, Phvul.003G189100, Phvul.003G057500, Phvul.002G089700, Phvul.007G096300, Phvul.008G202500, Phvul.011G015100, Phvul.010G063800, Phvul.007G072300,
Phvul.009G043500, Phvul.002G253400, Phvul.007G100600, Phvul.002G210800, Phvul.009G081000, Phvul.011G025300, Phvul.011G019400, Phvul.007G147300, Phvul.006G192900, Phvul.003G281600, Phvul.002G182100, Phvul.009G167700, Phvul.003G157500, Phvul.007G012300, Phvul.011G123700, Phvul.002G019300, Phvul.003G006300, Phvul.002G238100, Phvul.010G048000, Phvul.002G249900, Phvul.009G118800, Phvul.009G090400, Phvul.009G213500, Phvul.001G208100, Phvul.008G119400,
Phvul.007G176600, Phvul.003G173200, Phvul.007G097400, Phvul.004G130600, Phvul.002G077700, Phvul.008G175500, Phvul.005G127900, Phvul.008G116200, Phvul.007G182500, Phvul.002G044800, Phvul.006G058700, Phvul.007G255800, Phvul.002G211400, Phvul.002G015300, Phvul.009G016700, Phvul.004G161900, Phvul.009G239500, Phvul.010G059200, Phvul.011G124100, Phvul.001G214000, Phvul.003G092200, Phvul.002G196100, Phvul.006G007000, Phvul.006G113300, Phvul.010G141700,
Phvul.001G132200, Phvul.010G134400, Phvul.008G219800, Phvul.001G177700, Phvul.008G266500, Phvul.006G171500, Phvul.001G226600, Phvul.008G291700, Phvul.007G246300, Phvul.011G185500, Phvul.007G010800, Phvul.008G102400, Phvul.006G192800, Phvul.008G231300, Phvul.010G074100, Phvul.005G129800, Phvul.002G302400, Phvul.007G179600, Phvul.005G014800, Phvul.007G137600, Phvul.006G041300, Phvul.007G230800, Phvul.009G054900, Phvul.003G046800, Phvul.004G045700,
Phvul.011G025000, Phvul.002G125400, Phvul.002G306300, Phvul.007G059700, Phvul.011G037400, Phvul.005G120500, Phvul.002G272500, Phvul.011G205200, Phvul.004G162100, Phvul.005G175000, Phvul.007G102300, Phvul.010G122000, Phvul.010G095800, Phvul.005G013500, Phvul.002G224600, Phvul.007G036600, Phvul.008G053400, Phvul.005G168800, Phvul.001G018900, Phvul.001G107800, Phvul.001G017200, Phvul.007G046400, Phvul.009G211500, Phvul.005G162100, Phvul.007G000700,
Phvul.005G183900, Phvul.006G151100, Phvul.011G070800, Phvul.008G275000, Phvul.002G015800, Phvul.007G201400, Phvul.002G212700, Phvul.008G001100, Phvul.002G232200, Phvul.003G034500, Phvul.002G206800, Phvul.007G164300, Phvul.003G169700, Phvul.010G128900, Phvul.011G113200, Phvul.002G240800, Phvul.002G046500, Phvul.007G078000, Phvul.002G065800, Phvul.001G214800, Phvul.009G201900, Phvul.001G062900, Phvul.001G234200, Phvul.002G166900, Phvul.010G015500,
Phvul.007G059800, Phvul.002G013800, Phvul.006G052000, Phvul.003G101600, Phvul.009G203200, Phvul.009G221500, Phvul.001G189100, Phvul.001G250100, Phvul.007G146400, Phvul.008G210500, Phvul.011G205400, Phvul.007G208300, Phvul.010G077000, Phvul.007G148200, Phvul.004G077300, Phvul.002G253900, Phvul.003G070900, Phvul.005G026500, Phvul.003G107300, Phvul.007G099400, Phvul.001G016700, Phvul.008G035500, Phvul.003G089000, Phvul.003G252200, Phvul.008G177300,
Phvul.006G071500, Phvul.006G143900, Phvul.004G106800, Phvul.008G097400, Phvul.007G025800, Phvul.002G035100, Phvul.011G128000, Phvul.004G176200
